Organism: Brassica oleracea
Source: MapMan bin assignment (PLAZA 5.0)

Genes assigned to this bin (3):
- BolC2t07030H
- BolC3t21609H
- BolC9t58464H

MapMan bin: Carbohydrate metabolism > oligosaccharide metabolism > galactinol-sucrose galactosyltransferase
Identifier: 3.4.5
Parent bin: Carbohydrate metabolism > oligosaccharide metabolism
